Chromatin organisation > histone chaperone activities > HIRA histone chaperone complex > component UBN
Actinidia chinensis, MapMan bin assignment (PLAZA 5.0)

Identifier: 12.2.3.2
Parent bin: Chromatin organisation > histone chaperone activities > HIRA histone chaperone complex

Genes assigned to this bin (2):
- Actinidia15214
- Actinidia21280
